# Multi-process regulation > calcium-dependent signalling > SnRK2-interacting calcium sensor activities > SCSsister-clade calcium sensor

Organism: Trifolium pratense
Source: MapMan bin assignment (PLAZA 5.0)

Genes assigned to this bin (1):
- TPR.G6944

Identifier: 27.7.3.2
Parent bin: Multi-process regulation > calcium-dependent signalling > SnRK2-interacting calcium sensor activities
